Apoptosis - multiple species - Dipodomys merriami (Merriam's kangaroo rat)
KEGG pathway dmer04215
Organism: Dipodomys merriami (Merriam's kangaroo rat) (Eukaryotes > Animals > Mammals > Rodents)
The steps and any description are KEGG's general ones. This genome's genes are matched to them by orthology.
Only part of this genome's gene assignments is listed here.
Class: Cellular Processes > Cell growth and death

Apoptosis is an evolutionarily conserved process used by multicellular organisms to developmentally regulate cell number or to eliminate cells that are potentially detrimental to the organism. The major players are caspases, caspase inhibitors, members of the Bcl-2 family of pro- and anti-apoptotic proteins and adaptors of the Ced-4/APAF-1 type. Mammals, by comparison with Caenorhabditis and Drosophila, exhibit highly complex extrinsic and intrinsic pathways for apoptosis induction. However, recent analyses of whole genome sequences from cnidarians (e.g. Hydra) suggest that the caspase and Bcl-2 families were already highly complex in cnidarians and that Caenorhabditis and Drosophila lost many of the genes involved in apoptosis.

Interactions and regulation (reference wiring, genes placed by orthology):
Key: -> activation, -| inhibition, => induced expression, =| repressed expression, --- binding, -+- dissociation, ..> indirect effect, -/- lost interaction, ... state change.
Tnfrsf1a -> Fadd
Fadd -> Casp8
Casp8 -> Casp7
Bcl2l11 group (Bcl2l11, Pmaip1, 138816395 [BID], 138812576 [BBC3]) -| Bcl2/Bcl2l1
Bcl2/Bcl2l1 -| Bax; Bak1
Htra2 -| Xiap/138824460 [BIRC2_3]
Xiap/138824460 [BIRC2_3] -| Casp9/138814823 [CASP9]; Casp7; Casp3
Casp9/138814823 [CASP9] -> Casp7; Casp3
Septin4 -| Xiap/138824460 [BIRC2_3]
Apaf1 -> Casp9/138814823 [CASP9]
Mapk9/Mapk10/Mapk8 -> Apaf1 (indirect effect)
138841592 [BIRC7_8] -| Casp7
Ngfr -> Fadd
Bcl2l1 -| Bak1

Genes:
Apaf1 (138805726): apoptotic protease-activating factor [K02084]
Bax (138812814): (RefSeq) apoptosis regulator BAX [K02159]
Bcl2 (138831944): apoptosis regulator Bcl-2 [K02161]
Casp3 (138823254): caspase 3 [K02187; EC 3.4.22.56]
Fadd (138818686): FAS-associated death domain protein [K02373]
Ngfr (138831140): (RefSeq) tumor necrosis factor receptor superfamily member 16 isoform X1 [K02583]
Tnfrsf1a (138815608): (RefSeq) tumor necrosis factor receptor superfamily member 1A [K03158]
Casp7 (138803887): caspase 7 [K04397; EC 3.4.22.60]
Casp8 (138809266): caspase 8 [K04398; EC 3.4.22.61]
138814823: caspase 9 [K04399; EC 3.4.22.62]
Casp9 (138838413): caspase 9 [K04399; EC 3.4.22.62]
Mapk9 (138807956): mitogen-activated protein kinase 8/9/10 (c-Jun N-terminal kinase) [K04440; EC 2.7.11.24]
Mapk10 (138820600): mitogen-activated protein kinase 8/9/10 (c-Jun N-terminal kinase) [K04440; EC 2.7.11.24]
Mapk8 (138825964): mitogen-activated protein kinase 8/9/10 (c-Jun N-terminal kinase) [K04440; EC 2.7.11.24]
Bcl2l1 (138816860): (RefSeq) bcl-2-like protein 1 [K04570]
Xiap (138840082): E3 ubiquitin-protein ligase XIAP [K04725; EC 2.3.2.27]
138816395: BH3-interacting domain death agonist-like [K04726]
Becn1 (138830971): beclin [K08334]
Becn2 (138835600): beclin [K08334]
Htra2 (138804671): HtrA serine peptidase 2 [K08669; EC 3.4.21.108]
Pmaip1 (138831558): phorbol-12-myristate-13-acetate-induced protein 1 [K10131]
138812576: bcl-2-binding component 3 isoform X1 [K10132]
Birc6 (138829184): baculoviral IAP repeat-containing protein 6 (apollon) [K10586; EC 2.3.2.23]
Bak1 (138828159): (RefSeq) bcl-2 homologous antagonist/killer [K14021]
138824460: baculoviral IAP repeat-containing protein 2 isoform X1 [K16060]
138841592: baculoviral IAP repeat-containing protein 7/8 [K16061]
Bcl2l11 (138821216): Bcl-2-like protein 11 [K16341]
Septin4 (138830594): septin 4 [K16943]
